A KEGG organism pathway
Organism: Streptomyces changanensis (Prokaryotes > Bacteria > Actinomycetota > Streptomyces)
Projected from a reference pathway through KEGG orthologs, so not all of it need apply to this organism.

Reactions
Gangliotriaosylceramide-II3 sulfate => Lactosylceramide sulfate. Gangliotriaosylceramide-II3 sulfate + H2O <=> Lactosylceramide sulfate + N-Acetyl-D-galactosamine (R12963, EC 3.2.1.52). Catalysed by hexosaminidase: NRO40_10995, NRO40_18635, NRO40_27295.
Globoside => alpha-D-Galactosyl-(1->4)-beta-D-galactosyl-(1->4)-beta-D-glucosyl-(1<->1)-ceramide. alpha-D-Galactosyl-(1->4)-beta-D-galactosyl-(1->4)-beta-D-glucosyl-(1<->1)-ceramide + N-Acetyl-D-galactosamine <=> Globoside + H2O (R04184, EC 3.2.1.52). Catalysed by hexosaminidase: NRO40_10995, NRO40_18635, NRO40_27295.
N-Acetyl-D-galactosaminyl-(N-acetylneuraminyl)-D-galactosyl-D-glucosylceramide => GM3. N-Acetyl-D-galactosaminyl-(N-acetylneuraminyl)-D-galactosyl-D-glucosylceramide + H2O <=> GM3 + N-Acetyl-D-galactosamine (R04586, EC 3.2.1.52). Catalysed by hexosaminidase: NRO40_10995, NRO40_18635, NRO40_27295.
GA2 => Lactosylceramide. GA2 + H2O <=> Lactosylceramide + N-Acetyl-D-galactosamine (R03492, EC 3.2.1.52). Catalysed by hexosaminidase: NRO40_10995, NRO40_18635, NRO40_27295.

The pathway described above: Sphingolipid metabolism - Streptomyces changanensis
KEGG pathway schg00600
Class: Metabolism > Lipid metabolism
